Purine salvage in Candidatus Dadabacteria bacterium

Genome GCA_014075295.1 (Other_Bacteria); 2 of 5 orthologous groups present.

- XapA, Purine nucleoside phosphorylase (COG0005; EC 2.4.2.1): GKS04_02850 (QMU56114.1, 285 aa)
- Apt, Adenine/guanine phosphoribosyltransferases (COG0503; EC 2.4.2.7): GKS04_05850 (QMU56720.1, 171 aa)
Not found in this genome: DeoD (COG0813), HptA (COG0634), Hpt1 (COG2236)
